Alanine and aspartate metabolism in Alistipes sp HGB5
Subsystem of AGORA2 Alistipes sp HGB5, a genome-scale metabolic model of Alistipes sp HGB5, version 2.01. It holds 8 reactions and 9 genes.

1. Alanine dehydrogenase (EC 1.4.1.1) (ALAD_R)
   L-alanine + H2O + NAD+ <=> H+ + NADH + Ammonium + Pyruvate  (cytosol)
   Genes: HMPREF9720_RS09530
   MetaNetX MNXR81648

2. Alanine Racemase (ALAR), EC 5.1.1.1
   L-alanine <=> D-alanine  (cytosol)
   Genes: HMPREF9720_RS11800
   Rhea 20252; KEGG R00401; MetaNetX MNXR95693

3. D-alanine--D-alanine ligase (EC 6.3.2.4) (ALAALA)
   2 D-alanine + ATP => ADP + D-Alanyl-D-alanine + H+ + phosphate  (cytosol)
   MetaNetX MNXR614

4. Argininosuccinate Synthase (ARGSS), EC 6.3.4.5
   L-aspartate + ATP + L-citrulline => AMP + N(omega)-(L-Arginino)succinate + H+ + Diphosphate  (cytosol)
   Genes: HMPREF9720_RS07455
   Rhea 10935; KEGG R01954; MetaNetX MNXR95949

5. Argininosuccinate Lyase (ARGSL), EC 4.3.2.1
   N(omega)-(L-Arginino)succinate <=> L-arginine + Fumarate  (cytosol)
   Genes: HMPREF9720_RS07485
   Rhea 24023; KEGG R01086; MetaNetX MNXR95948

6. Asparagine Synthase (Glutamine-Hydrolysing) (ASNS1), EC 6.3.5.4
   L-aspartate + ATP + L-glutamine + H2O => AMP + L-asparagine + L-glutamate + H+ + Diphosphate  (cytosol)
   Genes: HMPREF9720_RS11045
   Rhea 12231; KEGG R00578; MetaNetX MNXR96059

7. Aspartate Transaminase (ASPTA), EC 2.6.1.1
   2-Oxoglutarate + L-aspartate <=> L-glutamate + Oxaloacetate  (cytosol)
   Genes: HMPREF9720_RS02615 or HMPREF9720_RS01645 or HMPREF9720_RS08290
   Rhea 21827; KEGG R00355; MetaNetX MNXR96079

8. L-aspartase (ASPT), EC 4.3.1.1
   L-aspartate => Fumarate + Ammonium  (cytosol)
   Genes: HMPREF9720_RS10135
   Rhea 16604; KEGG R00490; MetaNetX MNXR96099

Genes: HMPREF9720_RS09530, HMPREF9720_RS11800, HMPREF9720_RS07485, HMPREF9720_RS07455, HMPREF9720_RS11045, HMPREF9720_RS10135, HMPREF9720_RS02615, HMPREF9720_RS01645, HMPREF9720_RS08290